# Photosynthesis > photophosphorylation > photosystem I > assembly and maintenance > assembly factor (PYG7)

Organism: Olea europaea
Source: MapMan bin assignment (PLAZA 5.0)

Genes assigned to this bin (2):
- Oeu000555.1
- Oeu017876.2

Identifier: 1.1.4.3.5
Parent bin: Photosynthesis > photophosphorylation > photosystem I > assembly and maintenance
